Purine metabolism in Gloeothece verrucosa PCC 7822
Subsystem of KBase model GCF_000147335.1, a genome-scale metabolic model of Gloeothece verrucosa PCC 7822. It holds 48 reactions and 60 genes.
The model file names no subsystems; reactions are grouped by the subsystem or pathway that their identifiers have in BiGG, VMH, KEGG or MetaCyc, so a group may be only a fragment of its pathway.

- H2O + Guanosine 3',5'-bis(diphosphate) → PPi + GDP in the cytosol. guanosine-3',5'-bis(diphosphate) 3'-diphosphohydrolase (EC 3.1.7.2), encoded by CYAN7822_RS26200.
- ATP + AMP + H+ ⇌ 2 ADP in the cytosol. ATP:AMP phosphotransferase (EC 2.7.4.3), encoded by CYAN7822_RS24630.
- H+ + 5'-Phosphoribosyl-4-carboxy-5-aminoimidazole → CO2 + AIR in the cytosol. 1-(5-Phospho-D-ribosyl)-5-amino-4-imidazolecarboxylate carboxy-lyase (EC 4.1.1.21), encoded by (CYAN7822_RS15285 and CYAN7822_RS06355) or CYAN7822_RS06355 or CYAN7822_RS15285.
- ATP + 5'-Phosphoribosylformylglycinamidine ⇌ ADP + Phosphate + H+ + AIR in the cytosol. 2-(Formamido)-N1-(5-phosphoribosyl)acetamidine cyclo-ligase (ADP-forming) (EC 6.3.3.1), encoded by CYAN7822_RS27355.
- H2O + dGMP → Phosphate + Deoxyguanosine in the cytosol. 2'-Deoxyguanosine 5'-monophosphate phosphohydrolase (EC 3.1.3.5), encoded by CYAN7822_RS11165 and CYAN7822_RS10645.
- 5-Hydroxy-2-oxo-4-ureido-2,5-dihydro-1H-imidazole-5-carboxylate → CO2 + (R)-Allantoin in the cytosol. rxn04457, no gene assigned.
- H2O + L-Glutamine + PRPP → PPi + L-Glutamate + H+ + 5-Phosphoribosylamine in the cytosol. 5-phosphoribosylamine:diphosphate phospho-alpha-D-ribosyltransferase (glutamate-amidating) (EC 2.4.2.14), encoded by CYAN7822_RS09105.
- ATP + Glycine + 5-Phosphoribosylamine → ADP + Phosphate + H+ + GAR in the cytosol. 5-Phospho-D-ribosylamine:glycine ligase (ADP-forming) (EC 6.3.4.13), encoded by CYAN7822_RS15820.
- 10-Formyltetrahydrofolate + GAR ⇌ H+ + Tetrahydrofolate + N-Formyl-GAR in the cytosol. 10-Formyltetrahydrofolate:5'-phosphoribosylglycinamide formyltransferase (EC 2.1.2.2), encoded by CYAN7822_RS17170.
- 10-Formyltetrahydrofolate + AICAR ⇌ Tetrahydrofolate + FAICAR in the cytosol. 10-Formyltetrahydrofolate:5'-phosphoribosyl-5-amino-4-imidazolecarboxamide formyltransferase (EC 2.1.2.3), encoded by CYAN7822_RS24255.
- H2O + IMP ⇌ FAICAR in the cytosol. IMP 1,2-hydrolase (decyclizing) (EC 2.1.2.3, 3.5.4.10), encoded by CYAN7822_RS24255.
- H2O + ATP + L-Glutamine + N-Formyl-GAR → ADP + Phosphate + L-Glutamate + H+ + 5'-Phosphoribosylformylglycinamidine in the cytosol. 5'-Phosphoribosylformylglycinamide:L-glutamine amido-ligase (ADP-forming) (EC 6.3.5.3), encoded by CYAN7822_RS09090 and CYAN7822_RS25355 and CYAN7822_RS25350.
- ATP + GDP ⇌ ADP + GTP in the cytosol. ATP:GDP phosphotransferase (EC 2.7.4.6), encoded by CYAN7822_RS06640.
- H2O + AMP → Phosphate + Adenosine in the cytosol. Adenosine 5'-monophosphate phosphohydrolase (EC 3.1.3.5), encoded by CYAN7822_RS10645 and CYAN7822_RS11165.
- H2O + Adenosine ⇌ D-Ribose + Adenine in the cytosol. Adenosine ribohydrolase (EC 3.2.2.1, 3.2.2.7, 3.2.2.8), encoded by CYAN7822_RS11170.
- H2O + Xanthosine ⇌ D-Ribose + XAN in the cytosol. Xanthosine ribohydrolase (EC 3.2.2.1, 3.2.2.8), encoded by CYAN7822_RS11170.
- H2O + Inosine ⇌ D-Ribose + HYXN in the cytosol. Inosine ribohydrolase (EC 3.2.2.1, 3.2.2.2, 3.2.2.8), encoded by CYAN7822_RS11170.
- H2O + Guanosine ⇌ D-Ribose + Guanine in the cytosol. Guanosine ribohydrolase (EC 3.2.2.1, 3.2.2.8), encoded by CYAN7822_RS11170.
- PRPP + Guanine → PPi + H+ + GMP in the cytosol. GMP:diphosphate 5-phospho-alpha-D-ribosyltransferase (EC 2.4.2.22, 2.4.2.7, 2.4.2.8), encoded by CYAN7822_RS10235.
- H2O + GMP → Phosphate + Guanosine in the cytosol. Guanosine 5'-monophosphate phosphohydrolase (EC 3.1.3.5), encoded by CYAN7822_RS11165 and CYAN7822_RS10645.
- ATP + H+ + GMP ⇌ ADP + GDP in the cytosol. ATP:GMP phosphotransferase (EC 2.7.4.8), encoded by CYAN7822_RS00470.
- PRPP + XAN → PPi + H+ + XMP in the cytosol. XMP:pyrophosphate phosphoribosyltransferase (EC 2.4.2.22, 2.4.2.8), encoded by CYAN7822_RS10235.
- H2O + ATP + L-Glutamine + XMP → PPi + AMP + L-Glutamate + 3 H+ + GMP in the cytosol. Xanthosine-5'-phosphate:L-glutamine amido-ligase (AMP-forming) (EC 6.3.5.2), encoded by CYAN7822_RS04765.
- H2O + XMP → Phosphate + Xanthosine in the cytosol. Xanthosine 5'-phosphate phosphohydrolase (EC 3.1.3.5), encoded by CYAN7822_RS10645 and CYAN7822_RS11165.
- H2O + NAD + IMP ⇌ NADH + H+ + XMP in the cytosol. IMP:NAD+ oxidoreductase (EC 1.1.1.205), encoded by CYAN7822_RS34560 and CYAN7822_RS32710 and CYAN7822_RS34550 and CYAN7822_RS36510 and CYAN7822_RS35350 and CYAN7822_RS03490 and CYAN7822_RS36100 and CYAN7822_RS35345.
- PRPP + Adenine → PPi + AMP + H+ in the cytosol. AMP:diphosphate phospho-D-ribosyltransferase (EC 2.4.2.7, 2.4.2.8), encoded by CYAN7822_RS20955.
- H2O + H+ + Adenosine → NH3 + Inosine in the cytosol. Adenosine aminohydrolase (EC 3.5.4.4), encoded by CYAN7822_RS14100.
- GTP + L-Aspartate + IMP → Phosphate + GDP + 2 H+ + Adenylosuccinate in the cytosol. IMP:L-aspartate ligase (GDP-forming) (EC 6.3.4.4), encoded by CYAN7822_RS05620.
- Adenylosuccinate ⇌ AMP + Fumarate in the cytosol. N6-(1,2-dicarboxyethyl)AMP AMP-lyase (fumarate-forming) (EC 4.3.2.2), encoded by CYAN7822_RS24530.
- SAICAR ⇌ H+ + Fumarate + AICAR in the cytosol. 1-(5'-Phosphoribosyl)-5-amino-4-(N-succinocarboxamide)-imidazole AMP-lyase (EC 4.3.2.2), encoded by CYAN7822_RS24530.
- H2O + IMP → Phosphate + Inosine in the cytosol. Inosine 5'-monophosphate phosphohydrolase (EC 3.1.3.5, 3.1.3.99), encoded by CYAN7822_RS10645 and CYAN7822_RS11165.
- ATP + H+ + dGMP ⇌ ADP + dGDP in the cytosol. ATP:(d)GMP phosphotransferase (EC 2.7.4.12, 2.7.4.8), encoded by CYAN7822_RS00470.
- ATP + dGDP ⇌ ADP + dGTP in the cytosol. ATP:dGDP phosphotransferase (EC 2.7.4.6), encoded by CYAN7822_RS06640.
- ATP + L-Aspartate + 5'-Phosphoribosyl-4-carboxy-5-aminoimidazole → ADP + Phosphate + H+ + SAICAR in the cytosol. 1-(5-Phosphoribosyl)-5-amino-4-carboxyimidazole:L-aspartate ligase (ADP-forming) (EC 6.3.2.6), encoded by CYAN7822_RS20935.
- ATP + IDP ⇌ ADP + ITP in the cytosol. ATP:IDP phosphotransferase (EC 2.7.4.6), encoded by CYAN7822_RS06640.
- H2O + ADPribose → AMP + 2 H+ + ribose-5-phosphate in the cytosol. ADPribose ribophosphohydrolase (EC 3.6.1.-, 3.6.1.13, 3.6.1.21), encoded by CYAN7822_RS20555 and CYAN7822_RS15215 and CYAN7822_RS07525 and CYAN7822_RS00565.
- ADP + trdrd → H2O + dADP + trdox in the cytosol. 2'-Deoxyadenosine 5'-diphosphate:oxidized-thioredoxin 2'-oxidoreductase (EC 1.17.4.1), encoded by CYAN7822_RS07055 or CYAN7822_RS07045.
- ATP + H+ + dAMP ⇌ ADP + dADP in the cytosol. ATP:dAMP phosphotransferase (EC 2.7.4.11, 2.7.4.3), encoded by CYAN7822_RS24630.
- ATP + dADP ⇌ ADP + dATP in the cytosol. ATP:dADP phosphotransferase (EC 2.7.4.6), encoded by CYAN7822_RS06640.
- ATP + GTP ⇌ AMP + 2 H+ + Guanosine 5'-triphosphate,3'-diphosphate in the cytosol. ATP:GTP 3'-diphosphotransferase (EC 2.7.6.5), encoded by CYAN7822_RS26200 or CYAN7822_RS28870.
- ATP → PPi + H+ + cAMP in the cytosol. ATP diphosphate-lyase (cyclizing; 3',5'-cyclic-AMP-forming) (EC 4.6.1.1), encoded by (CYAN7822_RS34125 and CYAN7822_RS20875 and CYAN7822_RS23510 and CYAN7822_RS08775 and CYAN7822_RS32525 and CYAN7822_RS08665 and CYAN7822_RS10915 and CYAN7822_RS19705 and CYAN7822_RS17565 and CYAN7822_RS34730 and CYAN7822_RS00845 and CYAN7822_RS35025) or (CYAN7822_RS34125 and CYAN7822_RS20875 and CYAN7822_RS23510 and CYAN7822_RS08775 and CYAN7822_RS08665 and CYAN7822_RS32525 and CYAN7822_RS10915 and CYAN7822_RS19705 and CYAN7822_RS17565 and CYAN7822_RS34730 and CYAN7822_RS00845 and CYAN7822_RS35025).
- H2O + 2 H+ + Urea → CO2 + 2 NH3 in the cytosol. Urea amidohydrolase (EC 3.5.1.5), encoded by (CYAN7822_RS13155 and CYAN7822_RS13180 and CYAN7822_RS13150) or (CYAN7822_RS13160 and CYAN7822_RS13170 and CYAN7822_RS13175 and CYAN7822_RS13165).
- H2O + dAMP → Phosphate + Deoxyadenosine in the cytosol. 2'-Deoxyadenosine 5'-monophosphate phosphohydrolase (EC 3.1.3.5), encoded by CYAN7822_RS10645 and CYAN7822_RS11165.
- H2O + H+ + Deoxyadenosine → NH3 + Deoxyinosine in the cytosol. Deoxyadenosine aminohydrolase (EC 3.5.4.4), encoded by CYAN7822_RS14100.
- GDP + trdrd → H2O + dGDP + trdox in the cytosol. 2'-Deoxyguanosine 5'-diphosphate:oxidized-thioredoxin 2'-oxidoreductase (EC 1.17.4.1), encoded by CYAN7822_RS07055 or CYAN7822_RS07045.
- ATP + CO2 + NH3 ⇌ ADP + 2 H+ + Carbamoylphosphate in the cytosol. ATP:carbamate phosphotransferase (EC 2.7.2.2), encoded by CYAN7822_RS16530.
- ATP + Sulfate → PPi + APS in the cytosol. ATP:sulfate adenylyltransferase (EC 2.7.7.4), no gene assigned.
- ATP + APS ⇌ ADP + 3-phosphoadenylylsulfate + H+ in the cytosol. ATP:adenylylsulfate 3'-phosphotransferase (EC 2.7.1.25), encoded by CYAN7822_RS10765.